# Secondary metabolism > terpenoids > mevalonate pathway > mevalonate diphosphate decarboxylase

Organism: Actinidia chinensis
Source: MapMan bin assignment (PLAZA 5.0)

Genes assigned to this bin (4):
- Actinidia06698
- Actinidia18595
- Actinidia34720
- Actinidia36696

Identifier: 9.1.1.6
Parent bin: Secondary metabolism > terpenoids > mevalonate pathway
